A KEGG organism pathway
Organism: Vulcanisaeta distributa (Prokaryotes > Archaea > Thermoproteota > Vulcanisaeta)
Genes are placed on KEGG's reference pathway by orthology. The organism may not use every step.

## Reactions
* 7-Methyl-3-oxo-6-octenoyl-CoA => 5-Methylhex-4-enoyl-CoA. 7-Methyl-3-oxo-6-octenoyl-CoA + CoA <=> 5-Methylhex-4-enoyl-CoA + Acetyl-CoA (R08091, EC 2.3.1.16). Catalysed by acetyl-CoA acyltransferase: Vdis_2251.
* 5-Methyl-3-oxo-4-hexenoyl-CoA => 3-Methylcrotonyl-CoA. 5-Methyl-3-oxo-4-hexenoyl-CoA + CoA <=> 3-Methylcrotonyl-CoA + Acetyl-CoA (R08095, EC 2.3.1.16). Catalysed by acetyl-CoA acyltransferase: Vdis_2251.

This pathway is Pinene, camphor and geraniol degradation - Vulcanisaeta distributa.
KEGG pathway vdi00907
Class: Metabolism > Metabolism of terpenoids and polyketides
